MapMan bin: Protein biosynthesis > ribosome biogenesis > small ribosomal subunit (SSU) > SSU proteome > component RPS26
Species: Ceratophyllum demersum
Database: MapMan bin assignment (PLAZA 5.0)
Identifier: 17.1.3.1.27
Parent bin: Protein biosynthesis > ribosome biogenesis > small ribosomal subunit (SSU) > SSU proteome

Genes assigned to this bin (6):
CDE04G0130 CDE04G3692 CDE06G0890 CDE07G0819 CDE12G0530 CDE12G0964
